Gluconeogenesis in Tulasnella calospora MUT 4182

Class: Carbohydrate biosynthesis. Proteins placed by automatic annotation (unreviewed entries).

Member: triose-phosphate isomerase (EC 5.3.1.1). Genes: M407DRAFT_15698 (A0A0C3LM23), M407DRAFT_241331 (A0A0C3MFX3)
  D-glyceraldehyde 3-phosphate = dihydroxyacetone phosphate [RHEA:18585]
Member: phosphoenolpyruvate carboxykinase (ATP) (EC 4.1.1.49). Genes: M407DRAFT_245840 (A0A0C3KFU9)
  oxaloacetate + ATP = phosphoenolpyruvate + ADP + CO2 [RHEA:18617]
